Organism: Salinicoccus halodurans H3B36, genome GCF_001005905.1 (Bacilli); 2 of 24 orthologous groups of one pathway present.

- CysG, Uroporphyrinogen-III C-methyltransferase (COG0007; EC 2.1.1.107): AAT16_RS00295 (WP_046788993.1, 257 aa)
- SirB, Sirohydrochlorin ferrochelatase (COG2138; EC 4.99.1.3): AAT16_RS00290 (WP_046788992.1, 246 aa)
Not found in this genome: CobF (COG2243), CobJ (COG1010), CobM (COG2875), CobK (COG2099), CobL (COG2241), CobL (COG2242), CobH (COG2082), CobB (COG1797), CobN (COG1429), CobT2 (COG4547), BtuR (COG2109), PduO (COG2096), CobQ (COG1492), CbiB (COG1270), CobY (COG2266), CobU (COG2087), CobS (COG0368), CbiK (COG4822), CbiG (COG2073), CbiD (COG1903), CobT (COG2038), CbiZ (COG1865)

Pathway or system: Cobalamine/B12 biosynthesis.
